DNA replication in Streptomyces turgidiscabies Car8

Class: Genetic information processing. Proteins placed by automatic annotation (unreviewed entries).

Member: ribonucleoside-diphosphate reductase (EC 1.17.4.1). Genes: STRTUCAR8_07355 (L7F5W4), STRTUCAR8_07354 (L7F6D2)
  a 2'-deoxyribonucleoside 5'-diphosphate + [thioredoxin]-disulfide + H2O = a ribonucleoside 5'-diphosphate + [thioredoxin]-dithiol [RHEA:23252]
